1-deoxy-D-xylulose 5-phosphate biosynthesis in Rhodoferax sediminis

Class: Metabolic intermediate biosynthesis. Proteins placed by automatic annotation (unreviewed entries).

Sub-pathway: 1-deoxy-D-xylulose 5-phosphate from D-glyceraldehyde 3-phosphate and pyruvate
Step 1 of 1: 1-deoxy-D-xylulose-5-phosphate synthase (EC 2.2.1.7). Genes: dxs (EUB48_06555, A0A515D9C2)
  D-glyceraldehyde 3-phosphate + pyruvate + H(+) = 1-deoxy-D-xylulose 5-phosphate + CO2 [RHEA:12605]
